MT1E: predicted functional interactions
Reactome functional interaction network. Organism: Homo sapiens.

MT1E has a predicted functional interaction (classifier score) with MT1H (0.88), MT1M (0.93).